TCA cycle, glyoxylate bypass in Olleya Bg11-27

Genome GCF_002831645.1 (Bacteroidota); 2 of 2 orthologous groups present.

- AceA, Isocitrate lyase (COG2224; EC 4.1.3.1): CW732_RS08930 (WP_101017909.1, 541 aa)
- AceB, Malate synthase (COG2225; EC 2.3.3.9): CW732_RS08935 (WP_101017910.1, 532 aa)
